# Oxidative phosphorylation - Maridesulfovibrio salexigens
KEGG pathway dsa00190
Organism: Maridesulfovibrio salexigens (Prokaryotes > Bacteria > Thermodesulfobacteriota > Maridesulfovibrio)
Projected from a reference pathway through KEGG orthologs, so not all of it need apply to this organism.
Class: Metabolism > Energy metabolism

Reactions:
Ubiquinone + NADH + H+ => Ubiquinol + NAD+. Ubiquinone + NADH + H+ + 4 H+ <=> Ubiquinol + NAD+ + 4 H+ (R11945, EC 7.1.1.2). Catalysed by NADH-quinone oxidoreductase subunit C: Desal_1491.

Other genes on the map:
Desal_1490: NADH-quinone oxidoreductase,

Modules complete in this genome:
F-type ATPase, prokaryotes and chloroplasts (M00157)
